# Potri.002G196200 targets

Organism: Populus trichocarpa
Source: PlantRegMap
Method: promoter motif matches that lie in conserved elements or pass the FunTFBS conservation filter

Targets with a functional binding site (FunTFBS) (79):
Potri.019G099600, Potri.014G053500, Potri.001G044100, Potri.005G198500, Potri.005G161900, Potri.001G430100, Potri.002G143100, Potri.005G154000, Potri.014G137700, Potri.007G006900, Potri.008G064500, Potri.019G090700, Potri.012G046300, Potri.010G096100, Potri.017G112700, Potri.008G125800, Potri.001G119800, Potri.009G101400, Potri.009G080000, Potri.016G035700, Potri.010G199100, Potri.014G120100, Potri.013G066400, Potri.006G207700, Potri.010G085900,
Potri.001G170500, Potri.010G087700, Potri.009G094100, Potri.002G180800, Potri.008G030400, Potri.010G231300, Potri.009G060800, Potri.001G172700, Potri.016G054900, Potri.002G125900, Potri.009G085100, Potri.015G002200, Potri.002G196100, Potri.010G125900, Potri.014G166300, Potri.001G435400, Potri.008G133700, Potri.013G148400, Potri.006G061600, Potri.004G118400, Potri.013G129900, Potri.014G106800, Potri.014G080600, Potri.016G060600, Potri.009G105200,
Potri.008G158200, Potri.009G032300, Potri.009G143000, Potri.016G074900, Potri.004G183100, Potri.008G053100, Potri.016G090100, Potri.006G190700, Potri.006G208300, Potri.001G370800, Potri.014G058800, Potri.001G289500, Potri.008G093300, Potri.014G041200, Potri.010G135400, Potri.008G186800, Potri.006G131300, Potri.008G129800, Potri.009G026100, Potri.006G229100, Potri.010G134300, Potri.005G062500, Potri.013G046900, Potri.016G113200, Potri.009G163100,
Potri.014G106000, Potri.001G043100, Potri.001G244800, Potri.004G091200

Targets with a motif in a conserved element (160):
Potri.001G009800 Potri.001G042000 Potri.001G049400 Potri.001G056500 Potri.001G058100 Potri.001G066700 Potri.001G073900 Potri.001G081500 Potri.001G115600 Potri.001G140500 Potri.001G179300 Potri.001G186700 Potri.001G233600 Potri.001G251000 Potri.001G252600 Potri.001G269400 Potri.001G282000 Potri.001G334500 Potri.001G368900 Potri.002G009000 Potri.002G016000 Potri.002G040600 Potri.002G046300 Potri.002G081000 Potri.002G104100
Potri.002G104300 Potri.002G109100 Potri.002G166300 Potri.002G167100 Potri.002G197300 Potri.002G205100 Potri.002G210900 Potri.003G063400 Potri.003G120900 Potri.003G148900 Potri.003G157100 Potri.004G026700 Potri.004G044300 Potri.004G074300 Potri.004G087500 Potri.004G166600 Potri.004G188300 Potri.004G190500 Potri.004G196800 Potri.004G199500 Potri.005G024200 Potri.005G040700 Potri.005G040800 Potri.005G130200 Potri.005G176500
Potri.005G206200 Potri.005G212800 Potri.005G213000 Potri.005G252600 Potri.006G022100 Potri.006G040700 Potri.006G065700 Potri.006G104700 Potri.006G144900 Potri.006G173600 Potri.006G201700 Potri.006G211500 Potri.006G213500 Potri.006G237700 Potri.006G259800 Potri.007G006400 Potri.007G027500 Potri.007G033400 Potri.007G054900 Potri.007G097300 Potri.008G030600 Potri.008G048600 Potri.008G057800 Potri.008G069100 Potri.008G071300
Potri.008G152600 Potri.008G152900 Potri.008G157800 Potri.008G157900 Potri.008G158000 Potri.008G159800 Potri.008G162600 Potri.009G014300 Potri.009G025300 Potri.009G027200 Potri.009G043200 Potri.009G046800 Potri.009G105400 Potri.009G149000 Potri.009G160900 Potri.010G077900 Potri.010G118800 Potri.010G143900 Potri.010G145300 Potri.010G167600 Potri.010G179400 Potri.010G188200 Potri.010G192800 Potri.010G215200 Potri.010G216700
Potri.010G230600 Potri.010G230700 Potri.010G231100 Potri.011G005000 Potri.011G053300 Potri.011G058800 Potri.011G065900 Potri.011G111900 Potri.011G163700 Potri.012G002700 Potri.012G005800 Potri.012G050600 Potri.012G081700 Potri.012G090600 Potri.012G091900 Potri.012G105000 Potri.013G009500 Potri.013G014900 Potri.013G025800 Potri.013G028800 Potri.013G028900 Potri.013G035800 Potri.013G066500 Potri.013G090000 Potri.013G110800
Potri.013G118900 Potri.013G132300 Potri.014G000300 Potri.014G023000 Potri.014G031200 Potri.014G031500 Potri.014G094400 Potri.014G096900 Potri.014G120700 Potri.014G191300 Potri.015G007200 Potri.015G022100 Potri.015G038100 Potri.015G048100 Potri.015G088300 Potri.015G118000 Potri.015G143700 Potri.015G143900 Potri.016G000400 Potri.016G086200 Potri.016G103400 Potri.017G001000 Potri.017G026500 Potri.017G051700 Potri.017G123700
Potri.018G015100 Potri.018G081300 Potri.019G014700 Potri.019G045000 Potri.019G082000 Potri.T002200 Potri.T002700 Potri.T051700 Potri.T099400 Potri.T145200
